PpGpp biosynthesis in Sodalis praecaptivus

Class: Purine metabolism. Proteins placed by automatic annotation (unreviewed entries).

Sub-pathway: ppGpp from GDP
Step 1 of 1: guanosine-3',5'-bis(diphosphate) 3'-diphosphatase (EC 3.1.7.2). Genes: spoT (Sant_4064, W0I3H1)
  guanosine 3',5'-bis(diphosphate) + H2O = GDP + diphosphate + H(+) [RHEA:14253]

Sub-pathway: ppGpp from GTP
Step 2 of 2: guanosine-5'-triphosphate,3'-diphosphate diphosphatase (EC 3.6.1.40). Genes: gppA (Sant_0285, W0HT48)
  guanosine 3'-diphosphate 5'-triphosphate + H2O = guanosine 3',5'-bis(diphosphate) + phosphate + H(+) [RHEA:13073]
